# Pyruvate metabolism - Alicyclobacillus mengziensis
KEGG pathway afx00620
Organism: Alicyclobacillus mengziensis (Prokaryotes > Bacteria > Bacilli > Alicyclobacillus)
Projected from a reference pathway through KEGG orthologs, so not all of it need apply to this organism.
Class: Metabolism > Carbohydrate metabolism

[Pyruvate oxidation, pyruvate => acetyl-CoA (module M00307, complete in this genome)]
(1) Pyruvate + Thiamin diphosphate => 2-(alpha-Hydroxyethyl)thiamine diphosphate. Pyruvate + Thiamin diphosphate <=> 2-(alpha-Hydroxyethyl)thiamine diphosphate + CO2 (R00014, EC 1.2.4.1). Catalysed by pyruvate dehydrogenase E1 component subunit alpha: pdhA (JZ786_22710), pdhA (JZ786_04285), pdhA (JZ786_20645); pyruvate dehydrogenase E1 component subunit beta: JZ786_22705, JZ786_04280, JZ786_20640.
(2) 2-(alpha-Hydroxyethyl)thiamine diphosphate + Enzyme N6-(lipoyl)lysine <=> [Dihydrolipoyllysine-residue acetyltransferase] S-acetyldihydrolipoyllysine + Thiamin diphosphate (R03270, EC 1.2.4.1). Catalysed by pyruvate dehydrogenase E1 component subunit alpha: pdhA; pyruvate dehydrogenase E1 component subunit beta: JZ786_22705, JZ786_04280, JZ786_20640.
(3) [Dihydrolipoyllysine-residue acetyltransferase] S-acetyldihydrolipoyllysine <=> Acetyl-CoA + Enzyme N6-(dihydrolipoyl)lysine. Acetyl-CoA + Enzyme N6-(dihydrolipoyl)lysine <=> CoA + [Dihydrolipoyllysine-residue acetyltransferase] S-acetyldihydrolipoyllysine (R02569, EC 2.3.1.12). Catalysed by pyruvate dehydrogenase E2 component (dihydrolipoyllysine-residue acetyltransferase): JZ786_22700, JZ786_04275, JZ786_20635, JZ786_22255.
* Alternative to steps 1-3: Pyruvate => Acetyl-CoA. Pyruvate + CoA + NAD+ <=> Acetyl-CoA + CO2 + NADH + H+ (R00209, EC 1.2.1.104). Catalysed by pyruvate dehydrogenase E1 component subunit alpha: pdhA; pyruvate dehydrogenase E1 component subunit beta: JZ786_22705, JZ786_04280, JZ786_20640; dihydrolipoyl dehydrogenase: lpdA (JZ786_04270), lpdA (JZ786_14755); pyruvate dehydrogenase E2 component (dihydrolipoyllysine-residue acetyltransferase): JZ786_22700, JZ786_04275, JZ786_20635, JZ786_22255. Alternatively: 2 Reduced ferredoxin + Acetyl-CoA + CO2 + 2 H+ <=> 2 Oxidized ferredoxin + Pyruvate + CoA (R01196, EC 1.2.7.1, 1.2.7.11). Catalysed by pyruvate ferredoxin oxidoreductase alpha subunit: JZ786_11145; pyruvate ferredoxin oxidoreductase gamma subunit: JZ786_11140; 2-oxoglutarate/2-oxoacid ferredoxin oxidoreductase subunit alpha: JZ786_01890, JZ786_04710, JZ786_09725; 2-oxoglutarate/2-oxoacid ferredoxin oxidoreductase subunit beta: JZ786_01895, JZ786_04715, JZ786_09720.
(4) Enzyme N6-(dihydrolipoyl)lysine <=> Enzyme N6-(lipoyl)lysine. Enzyme N6-(dihydrolipoyl)lysine + NAD+ <=> Enzyme N6-(lipoyl)lysine + NADH + H+ (R07618, EC 1.8.1.4). Catalysed by dihydrolipoyl dehydrogenase: lpdA.

[CAM (Crassulacean acid metabolism), dark (module M00168, complete in this genome)]
(1) Phosphoenolpyruvate + CO2 => Oxaloacetate. Orthophosphate + Oxaloacetate <=> H2O + Phosphoenolpyruvate + CO2 (R00345, EC 4.1.1.31). Catalysed by phosphoenolpyruvate carboxylase: ppc (JZ786_01010).
(2) Oxaloacetate <=> (S)-Malate. (S)-Malate + NAD+ <=> Oxaloacetate + NADH + H+ (R00342, EC 1.1.1.37). Catalysed by malate dehydrogenase: mdh (JZ786_20355).

[Further reactions]
* Pyruvate <=> Phosphoenolpyruvate. ATP + Pyruvate + Orthophosphate <=> AMP + Phosphoenolpyruvate + Diphosphate (R00206, EC 2.7.9.1). Catalysed by pyruvate, orthophosphate dikinase: JZ786_16435.
* Phosphoenolpyruvate => Pyruvate. ATP + Pyruvate <=> ADP + Phosphoenolpyruvate (R00200, EC 2.7.1.40). Catalysed by pyruvate kinase: pyk (JZ786_20400).
* Acetate <=> Acetyl adenylate. ATP + Acetate <=> Diphosphate + Acetyl adenylate (R00316, EC 6.2.1.1). Catalysed by acetyl-CoA synthetase: acs (JZ786_01020), acs (JZ786_03890), JZ786_08955.
* Acetyl adenylate <=> Acetyl-CoA. Acetyl adenylate + CoA <=> AMP + Acetyl-CoA (R00236, EC 6.2.1.1). Catalysed by acetyl-CoA synthetase: acs, JZ786_08955.
* Acetyl-CoA => Acetoacetyl-CoA. 2 Acetyl-CoA <=> CoA + Acetoacetyl-CoA (R00238, EC 2.3.1.9). Catalysed by acetyl-CoA C-acetyltransferase: JZ786_00575, JZ786_00745.
* Acetyl-CoA => (S)-Malate. (S)-Malate + CoA <=> Acetyl-CoA + H2O + Glyoxylate (R00472, EC 2.3.3.9). Catalysed by malate synthase: aceB (JZ786_04665).
* (S)-Malate <=> Pyruvate. (S)-Malate + NAD+ <=> Pyruvate + CO2 + NADH + H+ (R00214, EC 1.1.1.38). Catalysed by malate dehydrogenase (oxaloacetate-decarboxylating): JZ786_02405, JZ786_08325, JZ786_17490.
* Acetate <=> Acetyl-CoA. Succinyl-CoA + Acetate <=> Acetyl-CoA + Succinate (R10343, EC 2.8.3.18). Catalysed by succinyl-CoA:acetate CoA-transferase: JZ786_03435, JZ786_04720.
* Acetyl-CoA => Malonyl-CoA. ATP + Acetyl-CoA + HCO3- <=> ADP + Orthophosphate + Malonyl-CoA (R00742, EC 6.4.1.2). Catalysed by acetyl-CoA carboxylase, biotin carboxylase subunit: JZ786_11460, accC (JZ786_15185); acetyl-CoA carboxylase carboxyl transferase subunit alpha: JZ786_20410; acetyl-CoA carboxylase carboxyl transferase subunit beta: JZ786_20415; acetyl-CoA carboxylase biotin carboxyl carrier protein: JZ786_11465, accB (JZ786_15190).
* Acetyl-CoA => alpha-Isopropylmalate. alpha-Isopropylmalate + CoA <=> Acetyl-CoA + 3-Methyl-2-oxobutanoic acid + H2O (R01213, EC 2.3.3.13). Catalysed by 2-isopropylmalate synthase: JZ786_06005.
* (R)-Lactate => Pyruvate. (R)-Lactate + 2 Ferricytochrome c <=> Pyruvate + 2 Ferrocytochrome c + 2 H+ (R00197, EC 1.1.2.4). Catalysed by D-lactate dehydrogenase (cytochrome): JZ786_22695, JZ786_20375, JZ786_22145.
* Oxaloacetate <=> Phosphoenolpyruvate. ATP + Oxaloacetate <=> ADP + Phosphoenolpyruvate + CO2 (R00341, EC 4.1.1.49). Catalysed by phosphoenolpyruvate carboxykinase (ATP): JZ786_23250.
* Phosphoenolpyruvate => Pyruvate. Nucleoside triphosphate + Pyruvate <=> NDP + Phosphoenolpyruvate (R02320, EC 2.7.1.40). Catalysed by pyruvate kinase: pyk.
* (S)-Malate <=> Fumarate. (S)-Malate <=> Fumarate + H2O (R01082, EC 4.2.1.2). Catalysed by fumarate hydratase, class I: JZ786_06235; fumarate hydratase, class II: JZ786_09320.
* Fumarate => Succinate. Quinone + Succinate <=> Hydroquinone + Fumarate (R02164, EC 1.3.5.1). Catalysed by succinate dehydrogenase flavoprotein subunit: JZ786_08465, JZ786_24215; succinate dehydrogenase iron-sulfur subunit: JZ786_08470, JZ786_24210; succinate dehydrogenase subunit C: JZ786_24220, JZ786_08460.
* (S)-Malate <=> Oxaloacetate. (S)-Malate + FAD <=> Oxaloacetate + FADH2 (R01257, EC 1.1.5.4). Catalysed by malate dehydrogenase (quinone): JZ786_22040.
* (S)-Lactate <=> Pyruvate. (S)-Lactate + NAD+ <=> Pyruvate + NADH + H+ (R00703, EC 1.1.1.27). Catalysed by L-lactate dehydrogenase: JZ786_22725.
* Acetaldehyde <=> Acetate. Acetaldehyde + NAD+ + H2O <=> Acetate + NADH + H+ (R00710, EC 1.2.1.3). Catalysed by aldehyde dehydrogenase (NAD+): JZ786_10680, JZ786_13230.
* Ethanol <=> Acetaldehyde. Ethanol + NAD+ <=> Acetaldehyde + NADH + H+ (R00754, EC 1.1.1.1). Catalysed by alcohol dehydrogenase: JZ786_02195, JZ786_16995; S-(hydroxymethyl)glutathione dehydrogenase / alcohol dehydrogenase: JZ786_22385; alcohol dehydrogenase, propanol-preferring: JZ786_19245.
* (R)-S-Lactoylglutathione => (R)-Lactate. (R)-S-Lactoylglutathione + H2O <=> Glutathione + (R)-Lactate (R01736, EC 3.1.2.6). Catalysed by hydroxyacylglutathione hydrolase: JZ786_17185.
* Methylglyoxal <=> (S)-Lactaldehyde. (S)-Lactaldehyde + NADP+ <=> Methylglyoxal + NADPH + H+ (R02260, EC 1.1.1.283). Catalysed by methylglyoxal/glyoxal reductase: JZ786_01460.
* (R)-S-Lactoylglutathione <=> Methylglyoxal. (R)-S-Lactoylglutathione <=> Glutathione + Methylglyoxal (R02530, EC 4.4.1.5). Catalysed by lactoylglutathione lyase: JZ786_18790.
* Ethanol <=> Acetaldehyde. Ethanol + 2 Ferricytochrome c <=> 2 Ferrocytochrome c + Acetaldehyde + 2 H+ (R05198, EC 1.1.2.8). Catalysed by alcohol dehydrogenase (cytochrome c): JZ786_13650, JZ786_14040.

[Compounds on the reference map, across all species]
Pyruvate; Acetyl-CoA; Acetate; Oxaloacetate; Succinate; Formate; Thiamin diphosphate; Phosphoenolpyruvate; Malonyl-CoA; Acetaldehyde; Fumarate; (S)-Malate; (S)-Lactate; Acetyl phosphate; (R)-Lactate; Acetoacetyl-CoA; (S)-Lactaldehyde; Ethanol; Methylglyoxal; (R)-Lactaldehyde; (R)-2-Hydroxybutane-1,2,4-tricarboxylate; (R)-2-Ethylmalate; alpha-Isopropylmalate; Acetylenedicarboxylate; (R)-S-Lactoylglutathione; 2-Hydroxyethylenedicarboxylate; 2-(alpha-Hydroxyethyl)thiamine diphosphate; Acetyl adenylate; 2-Propylmalate; Enzyme N6-(lipoyl)lysine; Enzyme N6-(dihydrolipoyl)lysine; [Dihydrolipoyllysine-residue acetyltransferase] S-acetyldihydrolipoyllysine

[Modules complete in this genome]
* CAM (Crassulacean acid metabolism), dark (M00168)
* Pyruvate oxidation, pyruvate => acetyl-CoA (M00307)

[Related pathways]
* Glycolysis / Gluconeogenesis; Citrate cycle (TCA cycle); Fatty acid biosynthesis; Alanine, aspartate and glutamate metabolism; Glycine, serine and threonine metabolism; Valine, leucine and isoleucine biosynthesis; Lysine biosynthesis; Glyoxylate and dicarboxylate metabolism; Propanoate metabolism; Butanoate metabolism; Nicotinate and nicotinamide metabolism
